A KEGG organism pathway
Organism: Pectobacterium wasabiae (Prokaryotes > Bacteria > Enterobacteria > Pectobacterium)
Projected from a reference pathway through KEGG orthologs, so not all of it need apply to this organism.

[Reaction sequence 1]
1. L-Glutamate => gamma-L-Glutamyl-L-cysteine. ATP + L-Glutamate + L-Cysteine <=> ADP + Orthophosphate + gamma-L-Glutamyl-L-cysteine (R00894, EC 6.3.2.2). Catalysed by glutamate---cysteine ligase: A7983_12995.
2. gamma-L-Glutamyl-L-cysteine => Glutathione. ATP + gamma-L-Glutamyl-L-cysteine + Glycine <=> ADP + Orthophosphate + Glutathione (R00497, EC 6.3.2.3). Catalysed by glutathione synthase: A7983_04595.

[Further reactions]
* 5-Oxoproline => L-Glutamate. ATP + 5-Oxoproline + 2 H2O <=> ADP + Orthophosphate + L-Glutamate (R00251, EC 3.5.2.9). Catalysed by 5-oxoprolinase (ATP-hydrolysing) subunit A: A7983_15235; 5-oxoprolinase (ATP-hydrolysing) subunit B: A7983_15225; 5-oxoprolinase (ATP-hydrolysing) subunit C: A7983_15230.
* NADPH + Glutathione disulfide => NADP+ + Glutathione. 2 Glutathione + NADP+ <=> Glutathione disulfide + NADPH + H+ (R00115, EC 1.8.1.7). Catalysed by glutathione reductase (NADPH): A7983_08215.
* Glutathione => Glutathione disulfide. Hydrogen peroxide + 2 Glutathione <=> Glutathione disulfide + 2 H2O (R00274, EC 1.11.1.9). Catalysed by glutathione peroxidase: A7983_21610.
* Glutathione => Cys-Gly + L-Glutamate. Glutathione + H2O <=> Cys-Gly + L-Glutamate (R00494, EC 3.4.19.13). Catalysed by gamma-glutamyltranspeptidase / glutathione hydrolase: A7983_07095.
* Cys-Gly => Glycine + L-Cysteine. Cys-Gly + H2O <=> L-Cysteine + Glycine (R00899, EC 3.4.11.1, 3.4.11.2, 3.4.11.23, 3.4.13.-). Catalysed by leucyl aminopeptidase: A7983_10175; aminopeptidase N: A7983_17575; dipeptidase D: A7983_13410; PepB aminopeptidase: A7983_01990.
* Glutathione + L-Amino acid => (5-L-Glutamyl)-L-amino acid + Cys-Gly. Glutathione + L-Amino acid <=> Cys-Gly + (5-L-Glutamyl)-L-amino acid (R01262, EC 2.3.2.2). Catalysed by gamma-glutamyltranspeptidase / glutathione hydrolase: A7983_07095.
* RX + Glutathione => R-S-Glutathione. RX + Glutathione <=> Halide + R-S-Glutathione (R03522, EC 2.5.1.18). Catalysed by glutathione S-transferase: A7983_02430, A7983_16225, A7983_20660, A7983_16935, A7983_17005.
* R-S-Glutathione => R-S-Cysteinylglycine + L-Glutamate. R-S-Glutathione + H2O <=> R-S-Cysteinylglycine + L-Glutamate (R03916, EC 2.3.2.2). Catalysed by gamma-glutamyltranspeptidase / glutathione hydrolase: A7983_07095.
* R-S-Cysteinylglycine => S-Substituted L-cysteine + Glycine. R-S-Cysteinylglycine + H2O <=> S-Substituted L-cysteine + Glycine (R04951, EC 3.4.11.1, 3.4.11.2, 3.4.11.23, 3.4.13.-). Catalysed by leucyl aminopeptidase: A7983_10175; aminopeptidase N: A7983_17575; dipeptidase D: A7983_13410; PepB aminopeptidase: A7983_01990.
* Glutathione <=> Cys-Gly + 5-Oxoproline (R11861, EC 4.3.2.7). Catalysed by glutathione-specific gamma-glutamylcyclotransferase: A7983_20200, A7983_21110.
* NADP+ => NADPH. Isocitrate + NADP+ <=> 2-Oxoglutarate + CO2 + NADPH + H+ (R00267, EC 1.1.1.42). Catalysed by isocitrate dehydrogenase: A7983_18250.
* NADP+ => NADPH. 6-Phospho-D-gluconate + NADP+ <=> D-Ribulose 5-phosphate + CO2 + NADPH + H+ (R01528, EC 1.1.1.44). Catalysed by 6-phosphogluconate dehydrogenase: A7983_15735.
* NADP+ => NADPH. beta-D-Glucose 6-phosphate + NADP+ <=> D-Glucono-1,5-lactone 6-phosphate + NADPH + H+ (R02736, EC 1.1.1.363, 1.1.1.49). Catalysed by glucose-6-phosphate 1-dehydrogenase: A7983_17825.
* L-Ornithine => Putrescine. L-Ornithine <=> Putrescine + CO2 (R00670, EC 4.1.1.17). Catalysed by ornithine decarboxylase: A7983_13585.

The pathway described above: Glutathione metabolism - Pectobacterium wasabiae
KEGG pathway pws00480
Class: Metabolism > Metabolism of other amino acids

[Modules complete in this genome]
* Glutathione biosynthesis, glutamate => glutathione (M00118)
